Organism: Gloeomargarita lithophora Alchichica-D10. Proteins placed by automatic annotation (unreviewed entries).

Sub-pathway: (S)-dihydroorotate from bicarbonate
Step 1 of 3: carbamoyl-phosphate synthase (glutamine-hydrolyzing) (EC 6.3.5.5); glutaminase (EC 3.5.1.2). Genes: carA (GlitD10_0109, A0A1J0A8Z7)
  hydrogencarbonate + L-glutamine + 2 ATP + H2O = carbamoyl phosphate + L-glutamate + 2 ADP + phosphate + 2 H(+) [RHEA:18633]
  L-glutamine + H2O = L-glutamate + NH4(+) [RHEA:15889]
Step 1 of 3: carbamoyl-phosphate synthase (glutamine-hydrolyzing) (EC 6.3.5.5); carbamoyl-phosphate synthase (ammonia) (EC 6.3.4.16). Genes: carB (GlitD10_2908, A0A1J0AH48)
  hydrogencarbonate + L-glutamine + 2 ATP + H2O = carbamoyl phosphate + L-glutamate + 2 ADP + phosphate + 2 H(+) [RHEA:18633]
  hydrogencarbonate + NH4(+) + 2 ATP = carbamoyl phosphate + 2 ADP + phosphate + 2 H(+) [RHEA:18029]
Step 2 of 3: aspartate carbamoyltransferase (EC 2.1.3.2). Genes: pyrB (GlitD10_0692, A0A1J0AAP4)
  carbamoyl phosphate + L-aspartate = N-carbamoyl-L-aspartate + phosphate + H(+) [RHEA:20013]

Sub-pathway: orotate from (S)-dihydroorotate (quinone route)
Step 1 of 1: dihydroorotate dehydrogenase (quinone) (EC 1.3.5.2). Genes: pyrD (GlitD10_2836, A0A1J0AGV7)
  (S)-dihydroorotate + a quinone = orotate + a quinol [RHEA:30187]

Sub-pathway: UMP from orotate
Step 1 of 2: orotate phosphoribosyltransferase (EC 2.4.2.10). Genes: pyrE (GlitD10_1834, A0A1J0AE15)
  orotidine 5'-phosphate + diphosphate = orotate + 5-phospho-alpha-D-ribose 1-diphosphate [RHEA:10380]
Step 2 of 2: orotidine-5'-phosphate decarboxylase (EC 4.1.1.23). Genes: pyrF (GlitD10_1143, A0A1J0AC17)
  orotidine 5'-phosphate + H(+) = UMP + CO2 [RHEA:11596]

Pathway: UMP biosynthesis via de novo pathway (pyrimidine metabolism) in Gloeomargarita lithophora Alchichica-D10.
